N-acetylneuraminate degradation in Nanchangia anserum

Class: Amino-sugar metabolism. Proteins placed by automatic annotation (unreviewed entries).

Sub-pathway: D-fructose 6-phosphate from N-acetylneuraminate
Step 3 of 5: N-acylglucosamine-6-phosphate 2-epimerase (EC 5.1.3.9). Genes: nanE (H8R10_03855, A0A8I0KVW2)
  an N-acyl-D-glucosamine 6-phosphate = an N-acyl-D-mannosamine 6-phosphate [RHEA:23932]
